PHAs Metabolism in Moraxella cuniculi DSM 21768
Subsystem of EMBL GEMs Moraxella cuniculi DSM 21768, a genome-scale metabolic model of Moraxella cuniculi DSM 21768. It holds 10 reactions and 1 gene.
The model file names no subsystems; reactions are grouped by the subsystem or pathway that their identifiers have in BiGG, VMH, KEGG or MetaCyc, so a group may be only a fragment of its pathway.

1. 3 Hydroxyacyl ACPCoA Transacylase (3HAACOAT100)
   (R)-3-Hydroxydecanoyl-[acyl-carrier protein] + CoA <=> Acyl carrier protein + (R)-Hydroxydecanoyl-CoA  (cytosol)

2. 3 Hydroxyacyl ACPCoA Transacylase (3HAACOAT120)
   (R)-3-Hydroxydodecanoyl-[acyl-carrier protein] + CoA <=> Acyl carrier protein + (R)-3-Hydroxydodecanoyl-CoA  (cytosol)

3. 3 Hydroxyacyl ACPCoA Transacylase (3HAACOAT140)
   (R)-3-Hydroxytetradecanoyl-[acyl-carrier protein] + CoA <=> Acyl carrier protein + (R)-3-hydroxytetradecanoyl-coa  (cytosol)

4. 3 Hydroxyacyl ACPCoA Transacylase (3HAACOAT60)
   (R)-3-Hydroxyhexanoyl-[acyl-carrier protein] + CoA <=> Acyl carrier protein + (R)-Hydroxyhexanoyl-CoA  (cytosol)

5. 3 Hydroxyacyl ACPCoA Transacylase (3HAACOAT80)
   (R)-3-Hydroxyoctanoyl-[acyl-carrier protein] + CoA <=> Acyl carrier protein + (R)-Hydroxyoctanoyl-CoA  (cytosol)

6. 3R  3 Hydroxyacyl CoANADP oxidoreductase (RHACOAR80), EC 1.1.1.36
   3-Oxooctanoyl-CoA + H+ + NADPH <=> NADP+ + (R)-Hydroxyoctanoyl-CoA  (cytosol)
   Genes: WP_076555661.1

7. 3R  3 Hydroxyacyl CoANADP oxidoreductase (RHACOAR60), EC 1.1.1.36
   3-Oxohexanoyl-CoA + H+ + NADPH <=> NADP+ + (R)-Hydroxyhexanoyl-CoA  (cytosol)
   Genes: WP_076555661.1

8. 3R  3 Hydroxyacyl CoANADP oxidoreductase (RHACOAR140), EC 1.1.1.36
   3-Oxotetradecanoyl-CoA + H+ + NADPH <=> NADP+ + (R)-3-hydroxytetradecanoyl-coa  (cytosol)
   Genes: WP_076555661.1

9. R  Hydroxyacyl CoANADP oxidoreductase (RHACOAR120)
   3-Oxododecanoyl-CoA + H+ + NADPH <=> NADP+ + (R)-3-Hydroxydodecanoyl-CoA  (cytosol)
   Genes: WP_076555661.1

10. 3R  3 Hydroxyacyl CoANADP oxidoreductase (RHACOAR100), EC 1.1.1.36
   3-Oxodecanoyl-CoA + H+ + NADPH <=> NADP+ + (R)-Hydroxydecanoyl-CoA  (cytosol)
   Genes: WP_076555661.1